FMN biosynthesis in Diceros bicornis minor

Class: Cofactor biosynthesis. Proteins placed by automatic annotation (unreviewed entries).

Sub-pathway: FMN from riboflavin (ATP route)
Step 1 of 1: riboflavin kinase (EC 2.7.1.26). Genes: HPG69_007703 (A0A7J7EAL1)
  riboflavin + ATP = FMN + ADP + H(+) [RHEA:14357]

Not placed at a step:
Other members. Genes: HPG69_004352 (A0A7J7E6U8), HPG69_007718 (A0A7J7EAE8), HPG69_007822 (A0A7J7EAH0), HPG69_001184 (A0A7J7FFW2)
